L-valine biosynthesis in Pontibacter ummariensis

Class: Amino-acid biosynthesis. Proteins placed by automatic annotation (unreviewed entries).

Sub-pathway: L-valine from pyruvate
Step 1 of 4: acetolactate synthase (EC 2.2.1.6). Genes: SAMN06296052_10696 (A0A239EC09), SAMN06296052_10697 (A0A239EC23)
  2 pyruvate + H(+) = (2S)-2-acetolactate + CO2 [RHEA:25249]
Step 3 of 4: dihydroxy-acid dehydratase (EC 4.2.1.9). Genes: ilvD (SAMN06296052_10698, A0A239EBR5)
  (2R)-2,3-dihydroxy-3-methylbutanoate = 3-methyl-2-oxobutanoate + H2O [RHEA:24809]
  (2R,3R)-2,3-dihydroxy-3-methylpentanoate = (S)-3-methyl-2-oxopentanoate + H2O [RHEA:27694]
Step 4 of 4: branched-chain-amino-acid transaminase (EC 2.6.1.42). Genes: SAMN06296052_10637 (A0A239E8I3)
  L-isoleucine + 2-oxoglutarate = (S)-3-methyl-2-oxopentanoate + L-glutamate [RHEA:24801]
  L-valine + 2-oxoglutarate = 3-methyl-2-oxobutanoate + L-glutamate [RHEA:24813]
  L-leucine + 2-oxoglutarate = 4-methyl-2-oxopentanoate + L-glutamate [RHEA:18321]

Not placed at a step:
Other members. Genes: SAMN06296052_10695 (A0A239EC94)
